Kalax.0368s0029 targets
Kalanchoe marnieriana, PlantRegMap

Method: promoter scan with the factor's binding motif, no further support

Genes with the motif in their promoter (403):
Kalax.0002s0111, Kalax.0002s0191, Kalax.0002s0227, Kalax.0003s0127, Kalax.0003s0147, Kalax.0003s0165, Kalax.0003s0241, Kalax.0003s0243, Kalax.0003s0266, Kalax.0004s0084, Kalax.0004s0305, Kalax.0005s0009, Kalax.0005s0148, Kalax.0005s0223, Kalax.0005s0288, Kalax.0006s0154, Kalax.0006s0206, Kalax.0006s0226, Kalax.0008s0182, Kalax.0009s0008, Kalax.0009s0021, Kalax.0009s0252, Kalax.0010s0117, Kalax.0010s0199, Kalax.0011s0052,
Kalax.0011s0163, Kalax.0012s0127, Kalax.0013s0023, Kalax.0013s0064, Kalax.0014s0195, Kalax.0015s0015, Kalax.0015s0174, Kalax.0016s0074, Kalax.0016s0146, Kalax.0016s0175, Kalax.0016s0219, Kalax.0017s0038, Kalax.0017s0052, Kalax.0017s0186, Kalax.0018s0147, Kalax.0019s0089, Kalax.0019s0114, Kalax.0020s0173, Kalax.0021s0092, Kalax.0024s0024, Kalax.0024s0078, Kalax.0024s0137, Kalax.0025s0007, Kalax.0025s0075, Kalax.0027s0038,
Kalax.0028s0195, Kalax.0028s0204, Kalax.0029s0136, Kalax.0030s0079, Kalax.0030s0128, Kalax.0032s0089, Kalax.0032s0105, Kalax.0032s0159, Kalax.0033s0004, Kalax.0034s0093, Kalax.0034s0163, Kalax.0035s0086, Kalax.0036s0085, Kalax.0036s0124, Kalax.0036s0147, Kalax.0037s0065, Kalax.0039s0059, Kalax.0041s0045, Kalax.0042s0147, Kalax.0043s0018, Kalax.0043s0053, Kalax.0044s0017, Kalax.0044s0025, Kalax.0044s0116, Kalax.0044s0144,
Kalax.0046s0012, Kalax.0047s0040, Kalax.0048s0059, Kalax.0049s0025, Kalax.0049s0034, Kalax.0049s0035, Kalax.0050s0065, Kalax.0051s0104, Kalax.0051s0106, Kalax.0052s0042, Kalax.0052s0061, Kalax.0052s0125, Kalax.0053s0013, Kalax.0053s0014, Kalax.0053s0044, Kalax.0053s0045, Kalax.0055s0081, Kalax.0055s0112, Kalax.0055s0132, Kalax.0056s0019, Kalax.0057s0095, Kalax.0060s0029, Kalax.0061s0031, Kalax.0061s0109, Kalax.0061s0137,
Kalax.0062s0026, Kalax.0062s0053, Kalax.0062s0092, Kalax.0062s0102, Kalax.0063s0065, Kalax.0063s0088, Kalax.0064s0082, Kalax.0064s0098, Kalax.0066s0020, Kalax.0067s0052, Kalax.0067s0093, Kalax.0071s0059, Kalax.0072s0017, Kalax.0072s0041, Kalax.0072s0064, Kalax.0074s0053, Kalax.0075s0069, Kalax.0076s0033, Kalax.0076s0082, Kalax.0077s0086, Kalax.0078s0081, Kalax.0080s0062, Kalax.0083s0034, Kalax.0085s0012, Kalax.0085s0041,
Kalax.0085s0078, Kalax.0087s0061, Kalax.0088s0055, Kalax.0089s0010, Kalax.0089s0057, Kalax.0090s0051, Kalax.0091s0047, Kalax.0094s0069, Kalax.0095s0031, Kalax.0095s0032, Kalax.0095s0037, Kalax.0097s0046, Kalax.0097s0053, Kalax.0097s0091, Kalax.0098s0006, Kalax.0100s0010, Kalax.0102s0033, Kalax.0102s0034, Kalax.0104s0068, Kalax.0105s0058, Kalax.0105s0080, Kalax.0108s0030, Kalax.0112s0063, Kalax.0114s0054, Kalax.0114s0101,
Kalax.0117s0048, Kalax.0121s0045, Kalax.0122s0016, Kalax.0122s0030, Kalax.0127s0066, Kalax.0128s0083, Kalax.0131s0039, Kalax.0132s0035, Kalax.0132s0048, Kalax.0133s0016, Kalax.0135s0022, Kalax.0135s0025, Kalax.0136s0053, Kalax.0136s0056, Kalax.0138s0021, Kalax.0140s0091, Kalax.0143s0046, Kalax.0144s0038, Kalax.0144s0063, Kalax.0144s0064, Kalax.0145s0034, Kalax.0147s0054, Kalax.0149s0015, Kalax.0149s0019, Kalax.0151s0027,
Kalax.0151s0048, Kalax.0152s0066, Kalax.0154s0049, Kalax.0156s0066, Kalax.0157s0026, Kalax.0162s0090, Kalax.0162s0091, Kalax.0165s0015, Kalax.0166s0046, Kalax.0167s0037, Kalax.0175s0013, Kalax.0175s0017, Kalax.0177s0059, Kalax.0177s0060, Kalax.0177s0073, Kalax.0178s0084, Kalax.0179s0001, Kalax.0180s0030, Kalax.0181s0013, Kalax.0181s0076, Kalax.0182s0014, Kalax.0187s0004, Kalax.0190s0012, Kalax.0196s0067, Kalax.0197s0042,
Kalax.0200s0008, Kalax.0202s0014, Kalax.0202s0017, Kalax.0203s0015, Kalax.0203s0048, Kalax.0204s0050, Kalax.0204s0060, Kalax.0205s0024, Kalax.0205s0059, Kalax.0207s0033, Kalax.0208s0033, Kalax.0214s0007, Kalax.0215s0046, Kalax.0215s0047, Kalax.0216s0041, Kalax.0217s0037, Kalax.0218s0025, Kalax.0220s0049, Kalax.0227s0010, Kalax.0229s0050, Kalax.0230s0023, Kalax.0232s0020, Kalax.0232s0051, Kalax.0234s0068, Kalax.0240s0028,
Kalax.0246s0012, Kalax.0249s0022, Kalax.0251s0004, Kalax.0259s0034, Kalax.0264s0003, Kalax.0269s0019, Kalax.0275s0007, Kalax.0278s0043, Kalax.0283s0043, Kalax.0285s0006, Kalax.0285s0028, Kalax.0289s0017, Kalax.0296s0011, Kalax.0297s0038, Kalax.0300s0024, Kalax.0301s0030, Kalax.0309s0034, Kalax.0315s0023, Kalax.0318s0023, Kalax.0319s0007, Kalax.0323s0008, Kalax.0324s0027, Kalax.0327s0014, Kalax.0333s0040, Kalax.0342s0008,
Kalax.0345s0053, Kalax.0346s0040, Kalax.0351s0017, Kalax.0351s0031, Kalax.0354s0045, Kalax.0357s0019, Kalax.0358s0019, Kalax.0360s0045, Kalax.0367s0012, Kalax.0371s0051, Kalax.0375s0030, Kalax.0379s0013, Kalax.0380s0033, Kalax.0382s0013, Kalax.0383s0015, Kalax.0383s0016, Kalax.0386s0024, Kalax.0387s0018, Kalax.0387s0051, Kalax.0388s0032, Kalax.0399s0010, Kalax.0399s0035, Kalax.0402s0013, Kalax.0402s0014, Kalax.0403s0020,
Kalax.0408s0020, Kalax.0409s0034, Kalax.0415s0032, Kalax.0417s0029, Kalax.0422s0019, Kalax.0424s0012, Kalax.0425s0012, Kalax.0435s0024, Kalax.0437s0008, Kalax.0442s0047, Kalax.0442s0048, Kalax.0442s0050, Kalax.0447s0021, Kalax.0452s0028, Kalax.0463s0005, Kalax.0467s0002, Kalax.0481s0010, Kalax.0484s0018, Kalax.0485s0010, Kalax.0485s0031, Kalax.0496s0032, Kalax.0496s0033, Kalax.0496s0041, Kalax.0497s0034, Kalax.0510s0018,
Kalax.0516s0027, Kalax.0517s0015, Kalax.0531s0010, Kalax.0531s0028, Kalax.0545s0014, Kalax.0548s0011, Kalax.0550s0026, Kalax.0552s0009, Kalax.0560s0022, Kalax.0579s0006, Kalax.0579s0007, Kalax.0579s0015, Kalax.0580s0022, Kalax.0581s0022, Kalax.0588s0015, Kalax.0603s0021, Kalax.0608s0025, Kalax.0614s0013, Kalax.0619s0015, Kalax.0623s0002, Kalax.0644s0017, Kalax.0644s0027, Kalax.0648s0005, Kalax.0652s0019, Kalax.0655s0021,
Kalax.0666s0016, Kalax.0670s0019, Kalax.0682s0010, Kalax.0695s0016, Kalax.0700s0012, Kalax.0704s0012, Kalax.0704s0013, Kalax.0710s0029, Kalax.0711s0017, Kalax.0736s0012, Kalax.0741s0009, Kalax.0747s0013, Kalax.0764s0014, Kalax.0765s0003, Kalax.0772s0009, Kalax.0782s0006, Kalax.0783s0019, Kalax.0794s0002, Kalax.0797s0003, Kalax.0808s0003, Kalax.0828s0003, Kalax.0831s0016, Kalax.0832s0005, Kalax.0844s0015, Kalax.0850s0016,
Kalax.0854s0010, Kalax.0854s0011, Kalax.0858s0013, Kalax.0862s0015, Kalax.0864s0011, Kalax.0875s0006, Kalax.0899s0008, Kalax.0938s0015, Kalax.0940s0008, Kalax.0961s0006, Kalax.0971s0002, Kalax.0977s0013, Kalax.1002s0015, Kalax.1007s0002, Kalax.1043s0006, Kalax.1065s0001, Kalax.1067s0008, Kalax.1073s0004, Kalax.1073s0013, Kalax.1074s0005, Kalax.1074s0006, Kalax.1081s0022, Kalax.1088s0009, Kalax.1091s0003, Kalax.1110s0002,
Kalax.1110s0003, Kalax.1115s0009, Kalax.1133s0008, Kalax.1162s0001, Kalax.1170s0004, Kalax.1174s0004, Kalax.1180s0007, Kalax.1209s0003, Kalax.1219s0004, Kalax.1219s0011, Kalax.1298s0003, Kalax.1298s0005, Kalax.1304s0008, Kalax.1321s0007, Kalax.1325s0006, Kalax.1389s0006, Kalax.1408s0002, Kalax.1428s0005, Kalax.1493s0009, Kalax.1497s0006, Kalax.1579s0003, Kalax.1588s0002, Kalax.1607s0003, Kalax.1618s0001, Kalax.1656s0002,
Kalax.1781s0002, Kalax.1986s0001, Kalax.2086s0001
